Choline degradation in Desulfovibrio subterraneus

Class: Amine and polyamine metabolism. Proteins placed by automatic annotation (unreviewed entries).

Other members. Genes: cutC (DSM101010T_34160, A0A7J0BP46), cutD (DSM101010T_34170, A0A7J0BPB2)
